# Two-component system - Brevibacterium casei
KEGG pathway bcau02020
Organism: Brevibacterium casei (Prokaryotes > Bacteria > Actinomycetota > Brevibacterium)
Derived from the reference map by orthology, which does not show that the pathway is active here.
Only part of this genome's gene assignments is listed here.
Class: Environmental Information Processing > Signal transduction

Two-component signal transduction systems enable bacteria to sense, respond, and adapt to changes in their environment or in their intracellular state. Each two-component system consists of a sensor protein-histidine kinase (HK) and a response regulator (RR). In the prototypical two-component pathway, the sensor HK phosphorylates its own conserved His residue in response to a signal(s) in the environment. Subsequently, the phosphoryl group of HK is transferred onto a specific Asp residue on the RR. The activated RR can then effect changes in cellular physiology, often by regulating gene expression. Two-component pathways thus often enable cells to sense and respond to stimuli by inducing changes in transcription.

Interactions and regulation (reference wiring, genes placed by orthology):
I6G59_05885 [kdpE] induces expression of kdpA, kdpB and kdpC.

Genes:
I6G59_06340: cytochrome d ubiquinol oxidase subunit II [K00426; EC 7.1.1.7]
I6G59_07905: acetyl-CoA C-acetyltransferase [K00626; EC 2.3.1.9]
I6G59_11430: acetyl-CoA C-acetyltransferase [K00626; EC 2.3.1.9]
I6G59_12925: acetyl-CoA C-acetyltransferase [K00626; EC 2.3.1.9]
I6G59_14410: acetyl-CoA C-acyltransferase [K00626; EC 2.3.1.9]
I6G59_05030: glutaminase [K01425; EC 3.5.1.2]
I6G59_15990: glutaminase [K01425; EC 3.5.1.2]
kdpA (I6G59_05865): potassium-transporting ATPase potassium-binding subunit [K01546]
kdpB (I6G59_05870): potassium-transporting ATPase ATP-binding subunit [K01547; EC 7.2.2.6]
kdpC (I6G59_05875): potassium-transporting ATPase KdpC subunit [K01548]
wecB (I6G59_06025): UDP-N-acetylglucosamine 2-epimerase (non-hydrolysing) [K01791; EC 5.1.3.14]
I6G59_04195: glutamine synthetase [K01915; EC 6.3.1.2]
glnA (I6G59_12445): type I glutamate--ammonia ligase [K01915; EC 6.3.1.2]
glnA (I6G59_12460): type I glutamate--ammonia ligase [K01915; EC 6.3.1.2]
pstS (I6G59_01095): phosphate transport system substrate-binding protein [K02040]
dnaA (I6G59_03850): chromosomal replication initiator protein [K02313]
wecC (I6G59_06020): UDP-N-acetyl-D-mannosaminuronic acid dehydrogenase [K02472; EC 1.1.1.336]
uraH (I6G59_07260): 5-hydroxyisourate hydrolase [K07127; EC 3.5.2.17]
I6G59_10190: HAMP domain-containing histidine kinase [K07654; EC 2.7.13.3]
I6G59_05885: response regulator [K07667]
I6G59_07695: Crp/Fnr family transcriptional regulator [K10914]
I6G59_01160: TRAP transporter small permease [K11689]
I6G59_01155: TRAP transporter large permease [K11690]
I6G59_07170: endonuclease/exonuclease/phosphatase family protein [K18353]
I6G59_02310: low molecular weight phosphatase family protein [K25307; EC 3.1.3.48]
I6G59_05785: low molecular weight phosphotyrosine protein phosphatase [K25307; EC 3.1.3.48]
